Pathway: RNA polymerase - Alteromonas naphthalenivorans
KEGG pathway alt03020
Organism: Alteromonas naphthalenivorans (Prokaryotes > Bacteria > other Gammaproteobacteria > Alteromonas)
Genes are placed on KEGG's reference pathway by orthology. The organism may not use every step.
Class: Genetic Information Processing > Transcription

[Genes]
* rpoB (ambt_19635): DNA-directed RNA polymerase subunit beta [K03043; EC 2.7.7.6]
* ambt_19630: DNA-directed RNA polymerase subunit beta' [K03046; EC 2.7.7.6]
* ambt_19045: DNA-directed RNA polymerase subunit alpha [K03040; EC 2.7.7.6]
* rpoZ (ambt_18315): DNA-directed RNA polymerase subunit omega [K03060; EC 2.7.7.6]
